Coenzyme F420 biosynthesis in Streptomyces vietnamensis

Class: Cofactor biosynthesis. Proteins placed by automatic annotation (unreviewed entries).

Member: 2-phospho-L-lactate transferase (EC 2.7.8.28). Genes: fbiA (SVTN_14810, A0A0B5I761)
  enolpyruvoyl-2-diphospho-5'-guanosine + 7,8-didemethyl-8-hydroxy-5-deazariboflavin = dehydro coenzyme F420-0 + GMP + H(+) [RHEA:27510]
Member: phosphoenolpyruvate guanylyltransferase (EC 2.7.7.105). Genes: fbiD (SVTN_26990, A0A0B5I7G0)
  phosphoenolpyruvate + GTP + H(+) = enolpyruvoyl-2-diphospho-5'-guanosine + diphosphate [RHEA:30519]
Member: coenzyme F420-1:gamma-L-glutamate ligase (EC 6.3.2.34); coenzyme F420-0:L-glutamate ligase (EC 6.3.2.31); dehydro coenzyme F420 reductase (EC 1.3.8.17). Genes: fbiB (SVTN_14815, A0A0B5IAW5)
  oxidized coenzyme F420-1 + GTP + L-glutamate = oxidized coenzyme F420-2 + GDP + phosphate + H(+) [RHEA:30523]
  oxidized coenzyme F420-0 + GTP + L-glutamate = oxidized coenzyme F420-1 + GDP + phosphate + H(+) [RHEA:30555]
  oxidized coenzyme F420-0 + FMN + H(+) = dehydro coenzyme F420-0 + FMNH2 [RHEA:60360]
